DUMP biosynthesis in Pistricoccus aurantiacus

Class: Pyrimidine metabolism. Proteins placed by automatic annotation (unreviewed entries).

Sub-pathway: dUMP from dCTP (dUTP route)
Step 1 of 2: dCTP deaminase (EC 3.5.4.13). Genes: dcd (FGL86_12465, A0A5B8SU11)
  dCTP + H2O + H(+) = dUTP + NH4(+) [RHEA:22680]
Step 2 of 2: dUTP diphosphatase (EC 3.6.1.23). Genes: dut (FGL86_06475, A0A5B8SPW0)
  dUTP + H2O = dUMP + diphosphate + H(+) [RHEA:10248]
